One subsystem of Chlorella Ohadii GEM (fayazsoleymani/c_ohadii_GEM), a genome-scale metabolic model of Chlorella ohadii: 6 reactions and 5 genes.
The model file names no subsystems; reactions are grouped by the subsystem or pathway that their identifiers have in BiGG, VMH, KEGG or MetaCyc, so a group may be only a fragment of its pathway.

reaction | equation | compartment | EC | gene rule | PMID
phosphatidylglycerol-phosphate phosphatase | [GP0501] PGP(18:1(9Z)/16:0), prokaryotic [chloroplast] + H2O [chloroplast] + 7.82703e-05 prot_KAI7845853.1 [0] → [GP0401] PG(18:1(9Z)/16:0), prokaryotic [chloroplast] + phosphate [chloroplast] | several | - | KAI7842791.1 | -
palmitoyl-glycerolipid 3-E-desaturase | [GP0401] PG(18:2(9Z,12Z)/16:0), prokaryotic + 2 H+ + oxygen + 2 Reduced-ferredoxins → [GP0401] PG(18:2(9Z,12Z)/16:1(3E)), prokaryotic + 2 H2O + 2 Oxidized-ferredoxins | chloroplast | - | - | -
sn-2 acyl-lipid omega-3 desaturase, chloroplastic | [GP0401] PG(18:2(9Z,12Z)/16:1(3E)), prokaryotic + 2 H+ + oxygen + 2 Reduced-ferredoxins → [GP0401] PG(18:3(9Z,12Z,15Z)/16:1(3E)), prokaryotic + 2 H2O + 2 Oxidized-ferredoxins | chloroplast | - | KAI7841385.1 | -
tRXN_2-D-THREO-HYDROXY-3-CARBOXY-ISOCAPROATE_cy_mi | (2R,3S)-3-isopropylmalate [cytoplasm] → (2R,3S)-3-isopropylmalate [mitochondrion] | several | - | - | -
very-long-chain acyl-CoA:malonyl-CoA C-acyltransferase (decarboxylating) | Very-long-chain 3-oxoacyl-CoA + CO2 + coenzyme A → Very-long-chain acyl-CoA + malonyl-CoA | endoplasmicReticulum | - | KAI7840225.1 | -
10-formyltetrahydrofolate dehydrogenase_mitochondrion | H+ + THF-GLU-N + NADPH + CO2 → FORMYL-THF-GLU-N + H2O + NADP+ | mitochondrion | 1.5.1.6 | KAI7838277.1 or KAI7845087.1 | -

Subsystem: phosphatidylglycerol synthesis, chloroplast